Organism: Tarenaya hassleriana
Source: MapMan bin assignment (PLAZA 5.0)

Genes assigned to this bin (15):
THA.LOC104798515, THA.LOC104798577, THA.LOC104798953, THA.LOC104800865, THA.LOC104802753, THA.LOC104805341, THA.LOC104806093, THA.LOC104806108, THA.LOC104808278, THA.LOC104812202, THA.LOC104813940, THA.LOC104821111, THA.LOC104823305, THA.LOC104823504, THA.LOC104827741

MapMan bin: RNA biosynthesis > transcriptional regulation > transcriptional co-activator (BET/GTE)
Identifier: 15.5.52
Parent bin: RNA biosynthesis > transcriptional regulation
